Capza1
Organism: Mus musculus (translated from human by orthology)
Identifier: P47753
Protein name: F-actin-capping protein subunit alpha-1

Regulation collected from pathway and interaction resources:
- Phosphorylation at Ser9 by Csnk2a2 [SIGNOR; PMID 15831458]; Csnk2a1 [HPRD, PhosphoSite, SIGNOR; PMID 15831458]